# Glycerol Metabolism V (Glycerophosphoserine) (PW557532)

Organism: Roseburia inulinivorans DSM 16841
Category: Metabolic
Propagated by homology from PW000918

## Summary
Glycerol metabolism starts with glycerol is introduced into the cytoplasm through a glycerol channel GlpF Glycerol is then phosphorylated through an ATP mediated glycerol kinase resulting in a Glycerol 3-phosphate. This compound can also be obtained through glycerophosphoserine reacting with water through a glycerophosphoryl diester phosphodiesterase producing a benzyl alcohol, a hydrogen ion and a glycerol 3-phosphate or the campound can be introduced into the cytoplasm through a glycerol-3-phosphate:phosphate antiporter. Glycerol 3-phosphate is then metabolized into a dihydroxyacetone phosphate in both aerobic or anaerobic conditions. In anaerobic conditions the metabolism is done through the reaction of glycerol 3-phosphate with a menaquinone mediated by a glycerol-3-phosphate dehydrogenase protein complex. In aerobic conditions, the metabolism is done through the reaction of glycerol 3-phosphate with ubiquinone mediated by a glycerol-3-phosphate dehydrogenase [NAD(P]+]. Dihydroxyacetone phosphate is then introduced into the fructose metabolism by turning a dihydroxyacetone into an isomer through a triosephosphate isomerase resulting in a D-glyceraldehyde 3-phosphate which in turn reacts with a phosphate through a NAD dependent Glyceraldehyde 3-phosphate dehydrogenase resulting in a glyceric acid 1,3-biphosphate. This compound is desphosphorylated by a phosphoglycerate kinase resulting in a 3-phosphoglyceric acid.This compound in turn can either react with a 2,3-bisphosphoglycerate-independent phosphoglycerate mutase or a 2,3-bisphosphoglycerate-independent phosphoglycerate mutase resulting in a 2-phospho-D-glyceric acid. This compound interacts with an enolase resulting in a phosphoenolpyruvic acid and water. Phosphoenolpyruvic acid can react either through a AMP driven phosphoenoylpyruvate synthase or a ADP driven pyruvate kinase protein complex resulting in a pyruvic acid. Pyruvic acid reacts with CoA through a NAD driven pyruvate dehydrogenase complex resulting in a carbon dioxide and a Acetyl-CoA which gets incorporated into the TCA cycle pathway.

## Reactions among these elements
1. Dihydroxyacetone phosphate <=> D-Glyceraldehyde 3-phosphate; catalysed by Triosephosphate isomerase, triosephosphate isomerase
2. D-Glyceraldehyde 3-phosphate + NAD => Glyceric acid 1,3-biphosphate + Phosphate + NADH; catalysed by Glyceraldehyde-3-phosphate dehydrogenase
3. Glyceric acid 1,3-biphosphate + Adenosine diphosphate => Adenosine triphosphate + 3-Phosphoglyceric acid; catalysed by phosphoglycerate kinase
4. 3-Phosphoglyceric acid => 2-Phospho-D-glyceric acid; catalysed by phosphoglycerate mutase
5. 2-Phospho-D-glyceric acid => Phosphoenolpyruvic acid + Water; catalysed by enolase
6. Phosphoenolpyruvic acid + Adenosine diphosphate + Hydrogen Ion => Adenosine triphosphate + Pyruvic acid; catalysed by pyruvate kinase, Pyruvate kinase
7. NAD + Coenzyme A + Pyruvic acid => Acetyl-CoA + Carbon dioxide + NADH
8. β-D-Glucose 6-phosphate <=> Fructose 6-phosphate; catalysed by Glucose-6-phosphate isomerase
9. Fructose 6-phosphate + Adenosine triphosphate => Fructose 1,6-bisphosphate + Hydrogen Ion + Adenosine diphosphate; catalysed by ATP-dependent 6-phosphofructokinase

## Proteins
ATP-dependent 6-phosphofructokinase; Kinase; Phosphoglycerate kinase; Enolase; Pyruvate kinase; Glucose-6-phosphate isomerase; Shikimate dehydrogenase (NADP(+)); Oxidoreductase; Glycerol-3-phosphate dehydrogenase [NAD(P)+]; Triosephosphate isomerase; dTDP-glucose 4,6-dehydratase; Glyceraldehyde-3-phosphate dehydrogenase; Phosphoglycerate mutase; Arylsulfatase; Phosphoenolpyruvate-protein phosphotransferase; Glycerophosphodiester phosphodiesterase; Pgi

## Genes in the diagram
pyk, ROSEINA2194_00858, ROSEINA2194_04392

## Compounds and other labels in the diagram
2-Phospho-D-glyceric acid; 3-Phosphoglyceric acid; 4Fe-4S; Acetyl-CoA; Adenosine diphosphate; Adenosine monophosphate; Adenosine triphosphate; Benzyl alcohol; Calcium; Carbohydrate; Carbon dioxide; Coenzyme A; D-Glyceraldehyde 3-phosphate; Dihydroxyacetone phosphate; Disulfide ; FAD; Fructose 1,6-bisphosphate; Fructose 6-phosphate; Glucose; Glyceric acid 1,3-biphosphate; Glycerol; Glycerol 3-phosphate;  glycerophosphoserine; Hydrogen Ion; Magnesium; Menaquinol 8; menaquinone-8; NAD; NADH; Phosphate; Phosphoenolpyruvic acid; Protein; Pyridine; Pyruvic acid; Ubiquinol-1; Ubiquinone-1; Water; β-D-Glucose 6-phosphate